# Cell wall organisation > hemicellulose > xyloglucan > biosynthesis > 1,2-alpha-fucosyltransferase (FUT)

Organism: Physcomitrium patens
Source: MapMan bin assignment (MapMan store resource 542)

Genes assigned to this bin (14):
- pp3c12_12070v3.1
- pp3c13_8950v3.1
- pp3c14_3500v3.1
- pp3c1_34020v3.1
- pp3c1_6290v3.1
- pp3c1_6320v3.1
- pp3c22_16360v3.1
- pp3c22_19990v3.1
- pp3c4_27790v3.1
- pp3c6_13730v3.1
- pp3c6_13740v3.1
- pp3c7_13890v3.1
- pp3c9_4200v3.1
- pp3c9_4201v3.1

Identifier: 21.2.1.1.4
Parent bin: Cell wall organisation > hemicellulose > xyloglucan > biosynthesis
